Organism: Mus musculus (translated from human by orthology)
Evidence: text mining, prediction, high-throughput screens or automatic expansion of pathway diagrams; not curated as such by hand

Text-mined or predicted regulation:
- Hes1 (Transcription factor HES-1) represses transcription of [this gene product] [GEREDB; PMID 19756378]
- Nfkbib (NF-kappa-B inhibitor beta) induces transcription of [this gene product] [ExTRI; PMID 18769717]
- Transcription factors without a cited paper, each regulates transcription of [this gene product]: Batf, Bcl11a, Chd2, Ebf1, Ep300, Irf4, Mef2a, Mef2c, Nfkb1, Pax5, Rad21, Rfx5, Rxra, Smc3, Tbp [ENCODE-distal]; Brf2, Mbd1 [ReMap, DoRothEA confidence D]; Cebpa, E2f1, Egr1, Esr1, Ets1, Foxa1, Gata2, Hnf4a, Prdm14, Stat1, Tfap2c [PAZAR, DoRothEA confidence D]; Ctcf, Spi1 [ENCODE-distal, PAZAR, DoRothEA confidence D]; E2f4 [RegNetwork, TRED, DoRothEA confidence D]; Fos [JASPAR, PAZAR, DoRothEA confidence C]

Target: Prnp
Identifier: P04925
Protein name: Major prion protein